Ubiquinone and other terpenoid-quinone biosynthesis - Ralstonia pseudosolanacearum GMI1000
KEGG pathway rso00130
Organism: Ralstonia pseudosolanacearum GMI1000 (Prokaryotes > Bacteria > Betaproteobacteria > Ralstonia)
Derived from the reference map by orthology, which does not show that the pathway is active here.
Class: Metabolism > Metabolism of cofactors and vitamins

Ubiquinone (UQ), also called coenzyme Q, and plastoquinone (PQ) are electron carriers in oxidative phosphorylation and photosynthesis, respectively. The quinoid nucleus of ubiquinone is derived from the shikimate pathway; 4-hydroxybenzoate is directly formed from chorismate in bacteria, while it can be formed from either chorismate or tyrosine in yeast. The following biosynthesis of terpenoid moiety involves reactions of prenylation, decarboxylation, and three hydroxylations alternating with three methylations. The order of these reactions are somewhat different between bacteria and yeast. Phylloquinone (vitamin K1), menaquinone (vitamin K2), and tocopherol (vitamin E) are fat-soluble vitamins. Phylloquinone is a compound present in all photosynthetic plants serving as a cofactor for photosystem I-mediated electron transport. Menaquinone is an obligatory component of the electron-transfer pathway in bacteria.

Ubiquinone biosynthesis, O2-independent, prokaryotes, chorismate (+ polyprenyl-PP) => ubiquinol (module M00989, complete in this genome)
1. Chorismate <=> 4-Hydroxybenzoate. 4-Hydroxybenzoate + Pyruvate <=> Chorismate (R01302, EC 4.1.3.40). Catalysed by chorismate lyase: RSc2780.
2. 4-Hydroxybenzoate + all-trans-Polyprenyl diphosphate => 4-Hydroxy-3-polyprenylbenzoate. all-trans-Polyprenyl diphosphate + 4-Hydroxybenzoate <=> 4-Hydroxy-3-polyprenylbenzoate + Diphosphate (R05000, EC 2.5.1.39). Catalysed by 4-hydroxybenzoate polyprenyltransferase: ubiA (RSc2686).
3. 4-Hydroxy-3-polyprenylbenzoate => 2-Polyprenylphenol. 2-Polyprenylphenol + CO2 <=> 4-Hydroxy-3-polyprenylbenzoate (R04985, EC 4.1.1.98). Catalysed by 4-hydroxy-3-polyprenylbenzoate decarboxylase: ubiD (RSc0708); flavin prenyltransferase: ubiX (RSc2905).
4. 2-Polyprenylphenol => 2-Polyprenyl-6-hydroxyphenol. 2-Polyprenylphenol + Prephenate + Acceptor <=> 2-Polyprenyl-6-hydroxyphenol + Phenylpyruvate + CO2 + Reduced acceptor (R13439, EC 1.97.1.15). Catalysed by 2-(all-trans-polyprenyl)phenol 6-hydroxylase (prephenate) UbiU: probable peptidase u32 (RSp0970); 2-(all-trans-polyprenyl)phenol 6-hydroxylase (prephenate) UbiV: putative peptidase u32 (RSp0969).
5. 2-Polyprenyl-6-hydroxyphenol => 2-Polyprenyl-6-methoxyphenol. 2-Polyprenyl-6-hydroxyphenol + S-Adenosyl-L-methionine <=> 2-Polyprenyl-6-methoxyphenol + S-Adenosyl-L-homocysteine (R08769, EC 2.1.1.222). Catalysed by 2-polyprenyl-6-hydroxyphenyl methylase / 3-demethylubiquinone-9 3-methyltransferase: ubiG (RSc0898).
6. 2-Polyprenyl-6-methoxyphenol => 2-Methoxy-6-all-trans-polyprenyl-1,4-benzoquinol. 2-Polyprenyl-6-methoxyphenol + Prephenate + Acceptor <=> 2-Methoxy-6-all-trans-polyprenyl-1,4-benzoquinol + Phenylpyruvate + CO2 + Reduced acceptor (R13440, EC 1.97.1.15). Catalysed by 2-(all-trans-polyprenyl)phenol 6-hydroxylase (prephenate) UbiU: probable peptidase u32; 2-(all-trans-polyprenyl)phenol 6-hydroxylase (prephenate) UbiV: putative peptidase u32.
7. 2-Methoxy-6-all-trans-polyprenyl-1,4-benzoquinol => 5-Methoxy-2-methyl-3-(all-trans-polyprenyl)benzene-1,4-diol. S-Adenosyl-L-methionine + 2-Methoxy-6-all-trans-polyprenyl-1,4-benzoquinol <=> S-Adenosyl-L-homocysteine + 5-Methoxy-2-methyl-3-(all-trans-polyprenyl)benzene-1,4-diol (R09737, EC 2.1.1.201). Catalysed by demethylmenaquinone methyltransferase / 2-methoxy-6-polyprenyl-1,4-benzoquinol methylase: ubiE (RSc0458).
8. 5-Methoxy-2-methyl-3-(all-trans-polyprenyl)benzene-1,4-diol => 3-Demethylubiquinol. 5-Methoxy-2-methyl-3-(all-trans-polyprenyl)benzene-1,4-diol + Prephenate + Acceptor <=> 3-Demethylubiquinol + Phenylpyruvate + CO2 + Reduced acceptor (R13441, EC 1.97.1.15). Catalysed by 2-(all-trans-polyprenyl)phenol 6-hydroxylase (prephenate) UbiU: probable peptidase u32; 2-(all-trans-polyprenyl)phenol 6-hydroxylase (prephenate) UbiV: putative peptidase u32.
9. 3-Demethylubiquinol => Ubiquinol. S-Adenosyl-L-methionine + 3-Demethylubiquinol <=> S-Adenosyl-L-homocysteine + Ubiquinol (R12657, EC 2.1.1.64). Catalysed by 2-polyprenyl-6-hydroxyphenyl methylase / 3-demethylubiquinone-9 3-methyltransferase: ubiG.

Ubiquinone biosynthesis, prokaryotes, chorismate (+ polyprenyl-PP) => ubiquinol (module M00117, partly present)
1. Chorismate <=> 4-Hydroxybenzoate. Reaction R01302 (RSc2780), as in step 1 of module M00989.
2. 4-Hydroxybenzoate + all-trans-Polyprenyl diphosphate => 4-Hydroxy-3-polyprenylbenzoate. Reaction R05000 (ubiA), as in step 2 of module M00989.
3. 4-Hydroxy-3-polyprenylbenzoate => 2-Polyprenylphenol. Reaction R04985 (ubiD, ubiX), as in step 3 of module M00989.
4. 2-Polyprenylphenol => 2-Polyprenyl-6-hydroxyphenol. Reaction R08768. No gene is listed for this step.
5. 2-Polyprenyl-6-hydroxyphenol => 2-Polyprenyl-6-methoxyphenol. Reaction R08769 (ubiG), as in step 5 of module M00989.
6. 2-Polyprenyl-6-methoxyphenol => 2-Methoxy-6-all-trans-polyprenyl-1,4-benzoquinol. 2-Polyprenyl-6-methoxyphenol + Oxygen <=> 2-Methoxy-6-all-trans-polyprenyl-1,4-benzoquinol + H2O (R12658, EC 1.14.13.-). Catalysed by 2-octaprenyl-6-methoxyphenol hydroxylase: ubiH (RSc0508).
7. 2-Methoxy-6-all-trans-polyprenyl-1,4-benzoquinol => 5-Methoxy-2-methyl-3-(all-trans-polyprenyl)benzene-1,4-diol. Reaction R09737 (ubiE), as in step 7 of module M00989.
8. 5-Methoxy-2-methyl-3-(all-trans-polyprenyl)benzene-1,4-diol => 3-Demethylubiquinol. 5-Methoxy-2-methyl-3-(all-trans-polyprenyl)benzene-1,4-diol + Reduced acceptor + Oxygen <=> 3-Demethylubiquinol + Acceptor + H2O (R12067, EC 1.14.99.60). Catalysed by 3-demethoxyubiquinol 3-hydroxylase: RSc2854.
9. 3-Demethylubiquinol => Ubiquinol. Reaction R12657 (ubiG), as in step 9 of module M00989.

Further reactions
  Demethylmenaquinol => Menaquinol. Demethylmenaquinol + S-Adenosyl-L-methionine <=> Menaquinol + S-Adenosyl-L-homocysteine (R09736, EC 2.1.1.163). Catalysed by demethylmenaquinone methyltransferase / 2-methoxy-6-polyprenyl-1,4-benzoquinol methylase: ubiE.
  Phylloquinone => Phylloquinol. Phylloquinone + NADH + H+ <=> Phylloquinol + NAD+ (R03816, EC 1.6.5.2). Catalysed by NAD(P)H dehydrogenase (quinone): RSc2207, wrbA (RSc1558); NAD(P)H dehydrogenase (quinone): RSp0844.
  Links 2-Polyprenyl-3-methyl-6-methoxy-1,4-benzoquinone and 2-Polyprenyl-3-methyl-5-hydroxy-6-methoxy-1,4-benzoquinone. 2-Polyprenyl-3-methyl-6-methoxy-1,4-benzoquinone + Reduced acceptor + Oxygen <=> 2-Polyprenyl-3-methyl-5-hydroxy-6-methoxy-1,4-benzoquinone + Acceptor + H2O (R08775, EC 1.14.13.-). Catalysed by 3-demethoxyubiquinol 3-hydroxylase: RSc2854.
  Menaquinone => Menaquinol. Menaquinone + H+ + NADH <=> Menaquinol + NAD+ (R02964, EC 1.6.5.2). Catalysed by NAD(P)H dehydrogenase (quinone): RSc2207, wrbA; NAD(P)H dehydrogenase (quinone): RSp0844.
  3-(4-Hydroxyphenyl)pyruvate => Homogentisate. 3-(4-Hydroxyphenyl)pyruvate + Oxygen <=> Homogentisate + CO2 (R02521, EC 1.13.11.27). Catalysed by 4-hydroxyphenylpyruvate dioxygenase: hpd (RSc3103), RSp1316, RSp1347.
  4-Hydroxybenzoyl-CoA => 4-Hydroxybenzoate. 4-Hydroxybenzoyl-CoA + H2O <=> 4-Hydroxybenzoate + CoA (R01301, EC 3.1.2.23). Catalysed by 4-hydroxybenzoyl-CoA thioesterase: RSc1827, RSp0038.
  2-Polyprenyl-6-methoxyphenol + Oxygen <=> 2-Polyprenyl-6-methoxy-1,4-benzoquinone + H2O (R08773, EC 1.14.13.-). Catalysed by 2-octaprenyl-6-methoxyphenol hydroxylase: ubiH.
  2-Polyprenyl-6-methoxy-1,4-benzoquinone + S-Adenosyl-L-methionine <=> 2-Polyprenyl-3-methyl-6-methoxy-1,4-benzoquinone + S-Adenosyl-L-homocysteine (R08774). Catalysed by demethylmenaquinone methyltransferase / 2-methoxy-6-polyprenyl-1,4-benzoquinol methylase: ubiE.

Modules complete in this genome
  Ubiquinone biosynthesis, O2-independent, prokaryotes, chorismate (+ polyprenyl-PP) => ubiquinol (M00989)
